Aromatic amino acid biosynthesis in Methanococcus maripaludis S2

Genome GCF_000011585.1 (Euryarchaeota); 15 of 23 orthologous groups present.

- AroD, 3-dehydroquinate dehydratase (COG0710; EC 4.2.1.10): MMP_RS07175 (WP_011171338.1, 218 aa)
  3-dehydroquinate = 3-dehydroshikimate + H2O
- AroE, Shikimate 5-dehydrogenase (COG0169; EC 1.1.1.25): MMP_RS04855 (WP_011170880.1, 278 aa)
  shikimate + NADP(+) = 3-dehydroshikimate + NADPH + H(+)
- AroK2, Archaeal shikimate kinase (COG1685; EC 2.7.1.71): MMP_RS01710 (WP_011170264.1, 283 aa)
  shikimate + ATP = 3-phosphoshikimate + ADP + H(+)
- AroA, 5-enolpyruvylshikimate-3-phosphate synthase (COG0128; EC 2.5.1.19): MMP_RS06205 (WP_011171149.1, 429 aa)
  3-phosphoshikimate + phosphoenolpyruvate = 5-O-(1-carboxyvinyl)-3-phosphoshikimate + phosphate
- AroC, Chorismate synthase (COG0082; EC 4.2.3.5): MMP_RS06880 (WP_011171277.1, 373 aa)
  5-O-(1-carboxyvinyl)-3-phosphoshikimate = chorismate + phosphate
- PheA, Chorismate mutase (COG1605; EC 5.4.99.5): MMP_RS03045 (WP_011170522.1, 96 aa)
  chorismate = prephenate
- PheA2, Prephenate dehydratase (COG0077; EC 4.2.1.51): MMP_RS07850 (WP_011171472.1, 268 aa)
  prephenate + H(+) = 3-phenylpyruvate + CO2 + H2O
- TyrA, Prephenate dehydrogenase (COG0287; EC 1.3.1.12): MMP_RS07780 (WP_048064111.1, 446 aa)
  prephenate + NAD(+) = 3-(4-hydroxyphenyl)pyruvate + CO2 + NADH
- TrpE, Anthranilate/para-aminobenzoate synthases component I (COG0147): MMP_RS05205 (WP_011170950.1, 439 aa)
- PabA, Anthranilate/para-aminobenzoate synthase component II (glutamine amidotransferase) (COG0512): MMP_RS05200 (WP_011170949.1, 198 aa)
- TrpD, Anthranilate phosphoribosyltransferase glycosyltransferase domain (COG0547; EC 2.4.2.18): MMP_RS05210 (WP_011170951.1, 321 aa)
  N-(5-phospho-beta-D-ribosyl)anthranilate + diphosphate = 5-phospho-alpha-D-ribose 1-diphosphate + anthranilate
- TrpF, Phosphoribosylanthranilate isomerase (COG0135; EC 5.3.1.24): MMP_RS05195 (WP_011170948.1, 211 aa)
  N-(5-phospho-beta-D-ribosyl)anthranilate = 1-(2-carboxyphenylamino)-1-deoxy-D-ribulose 5-phosphate
- TrpC, Indole-3-glycerol phosphate synthase (COG0134; EC 4.1.1.48): MMP_RS05215 (WP_011170952.1, 229 aa)
  1-(2-carboxyphenylamino)-1-deoxy-D-ribulose 5-phosphate + H(+) = (1S,2R)-1-C-(indol-3-yl)glycerol 3-phosphate + CO2 + H2O
- TrpA, Tryptophan synthase alpha chain (COG0159; EC 4.2.1.20): MMP_RS05185 (WP_011170946.1, 258 aa)
  (1S,2R)-1-C-(indol-3-yl)glycerol 3-phosphate + L-serine = D-glyceraldehyde 3-phosphate + L-tryptophan + H2O
- TrpB, Tryptophan synthase beta chain (COG0133; EC 4.2.1.20): MMP_RS05190 (WP_011170947.1, 394 aa)
  (1S,2R)-1-C-(indol-3-yl)glycerol 3-phosphate + L-serine = D-glyceraldehyde 3-phosphate + L-tryptophan + H2O
Not found in this genome: AroGA (COG2876), AroG1 (COG0722), AroG2 (COG3200), AroB (COG0337), AroQ (COG0757), AroK (COG0703), AroH (COG4401), TrpB2 (COG1350)
